Organism: Galbibacter orientalis DSM 19592. Proteins placed by automatic annotation (unreviewed entries).

Sub-pathway: 1,4-dihydroxy-2-naphthoate from chorismate
Step 2 of 7: 2-succinyl-5-enolpyruvyl-6-hydroxy-3-cyclohexene-1-carboxylic-acid synthase (EC 2.2.1.9). Genes: menD (JoomaDRAFT_3387, I3C9N7)
  isochorismate + 2-oxoglutarate + H(+) = 5-enolpyruvoyl-6-hydroxy-2-succinyl-cyclohex-3-ene-1-carboxylate + CO2 [RHEA:25593]
Step 6 of 7: 1,4-dihydroxy-2-naphthoyl-CoA synthase (EC 4.1.3.36). Genes: menB (JoomaDRAFT_3391, I3C9P1)
  2-succinylbenzoyl-CoA + H(+) = 1,4-dihydroxy-2-naphthoyl-CoA + H2O [RHEA:26562]

Pathway: 1,4-dihydroxy-2-naphthoate biosynthesis (quinol/quinone metabolism) in Galbibacter orientalis DSM 19592.
